A KEGG organism pathway
Organism: Leclercia pneumoniae (Prokaryotes > Bacteria > Enterobacteria > Leclercia)
Genes are placed on KEGG's reference pathway by orthology. The organism may not use every step.
Only part of this genome's gene assignments is listed here.

Reaction sequence 1 (genes listed for only part of it):
Step 1: L-Aspartate => 4-Phospho-L-aspartate. ATP + L-Aspartate <=> ADP + 4-Phospho-L-aspartate (R00480, EC 2.7.2.4). Catalysed by aspartate kinase: lysC (KQ929_19355); bifunctional aspartokinase / homoserine dehydrogenase 1: thrA (KQ929_17540).
Step 2: 4-Phospho-L-aspartate => L-Aspartate 4-semialdehyde. L-Aspartate 4-semialdehyde + Orthophosphate + NADP+ <=> 4-Phospho-L-aspartate + NADPH + H+ (R02291, EC 1.2.1.11). Catalysed by aspartate-semialdehyde dehydrogenase: asd (KQ929_01020).
Step 3: L-Aspartate 4-semialdehyde => (2S,4S)-4-Hydroxy-2,3,4,5-tetrahydrodipicolinate. L-Aspartate 4-semialdehyde + Pyruvate <=> (2S,4S)-4-Hydroxy-2,3,4,5-tetrahydrodipicolinate + H2O (R10147, EC 4.3.3.7). Catalysed by 4-hydroxy-tetrahydrodipicolinate synthase: dapA (KQ929_05350).
Step 4: (2S,4S)-4-Hydroxy-2,3,4,5-tetrahydrodipicolinate => 2,3,4,5-Tetrahydrodipicolinate. 2,3,4,5-Tetrahydrodipicolinate + NAD+ + H2O <=> (2S,4S)-4-Hydroxy-2,3,4,5-tetrahydrodipicolinate + NADH + H+ (R04198, EC 1.17.1.8). Catalysed by 4-hydroxy-tetrahydrodipicolinate reductase: dapB (KQ929_17425). Alternatively: 2,3,4,5-Tetrahydrodipicolinate + NADP+ + H2O <=> (2S,4S)-4-Hydroxy-2,3,4,5-tetrahydrodipicolinate + NADPH + H+ (R04199, EC 1.17.1.8). Catalysed by 4-hydroxy-tetrahydrodipicolinate reductase: dapB.
Step 5: 2,3,4,5-Tetrahydrodipicolinate => N-Succinyl-2-L-amino-6-oxoheptanedioate. Succinyl-CoA + 2,3,4,5-Tetrahydrodipicolinate + H2O <=> CoA + N-Succinyl-2-L-amino-6-oxoheptanedioate (R04365, EC 2.3.1.117). Catalysed by 2,3,4,5-tetrahydropyridine-2,6-dicarboxylate N-succinyltransferase: dapD (KQ929_16850).
Step 6: N-Succinyl-2-L-amino-6-oxoheptanedioate <=> N-Succinyl-LL-2,6-diaminoheptanedioate. Reaction R04475.
Step 7: N-Succinyl-LL-2,6-diaminoheptanedioate => LL-2,6-Diaminoheptanedioate. N-Succinyl-LL-2,6-diaminoheptanedioate + H2O <=> Succinate + LL-2,6-Diaminoheptanedioate (R02734, EC 3.5.1.18). Catalysed by succinyl-diaminopimelate desuccinylase: dapE (KQ929_05385).
Step 8: LL-2,6-Diaminoheptanedioate <=> meso-2,6-Diaminoheptanedioate (R02735, EC 5.1.1.7). Catalysed by diaminopimelate epimerase: dapF (KQ929_00270).
Step 9: meso-2,6-Diaminoheptanedioate => L-Lysine. meso-2,6-Diaminoheptanedioate <=> L-Lysine + CO2 (R00451, EC 4.1.1.20). Catalysed by diaminopimelate decarboxylase: lysA (KQ929_03675).

Further reactions:
meso-2,6-Diaminoheptanedioate => UDP-N-acetylmuramoyl-L-alanyl-gamma-D-glutamyl-meso-2,6-diaminopimelate. ATP + UDP-N-acetylmuramoyl-L-alanyl-D-glutamate + meso-2,6-Diaminoheptanedioate <=> ADP + Orthophosphate + UDP-N-acetylmuramoyl-L-alanyl-gamma-D-glutamyl-meso-2,6-diaminopimelate (R02788, EC 6.3.2.13). Catalysed by UDP-N-acetylmuramoyl-L-alanyl-D-glutamate--2,6-diaminopimelate ligase: murE (KQ929_17210).
UDP-N-acetylmuramoyl-L-alanyl-gamma-D-glutamyl-meso-2,6-diaminopimelate => UDP-N-acetylmuramoyl-L-alanyl-D-glutamyl-6-carboxy-L-lysyl-D-alanyl-D-alanine. ATP + UDP-N-acetylmuramoyl-L-alanyl-gamma-D-glutamyl-meso-2,6-diaminopimelate + D-Alanyl-D-alanine <=> ADP + Orthophosphate + UDP-N-acetylmuramoyl-L-alanyl-D-glutamyl-6-carboxy-L-lysyl-D-alanyl-D-alanine (R04617, EC 6.3.2.10). Catalysed by UDP-N-acetylmuramoyl-tripeptide--D-alanyl-D-alanine ligase: murF (KQ929_17205).
L-Homoserine <=> L-Aspartate 4-semialdehyde. L-Homoserine + NAD+ <=> L-Aspartate 4-semialdehyde + NADH + H+ (R01773, EC 1.1.1.3). Catalysed by bifunctional aspartokinase / homoserine dehydrogenase 1: thrA.
L-Homoserine <=> L-Aspartate 4-semialdehyde. L-Homoserine + NADP+ <=> L-Aspartate 4-semialdehyde + NADPH + H+ (R01775, EC 1.1.1.3). Catalysed by bifunctional aspartokinase / homoserine dehydrogenase 1: thrA.

This pathway is Lysine biosynthesis - Leclercia pneumoniae.
KEGG pathway lpnu00300
Class: Metabolism > Amino acid metabolism

Modules complete in this genome:
Lysine biosynthesis, succinyl-DAP pathway, aspartate => lysine (M00016)
